Pathway: Nucleotide excision repair - Azospirillum ramasamyi
KEGG pathway azm03420
Organism: Azospirillum ramasamyi (Prokaryotes > Bacteria > Alphaproteobacteria > Azospirillum)
Derived from the reference map by orthology, which does not show that the pathway is active here.
Class: Genetic Information Processing > Replication and repair

[Genes]
DM194_20230: transcription-repair coupling factor [K03723; EC 5.6.2.4]
mfd (DM194_05665): transcription-repair coupling factor [K03723; EC 5.6.2.4]
DM194_04430: excinuclease ABC subunit A [K03701]
DM194_27650: hypothetical protein [K03701]
DM194_05015: excinuclease ABC subunit UvrB [K03702]
DM194_25400: excinuclease ABC subunit C [K03703]
DM194_04865: excinuclease ABC subunit C [K03703]
DM194_27940: hypothetical protein [K03657; EC 5.6.2.4]
DM194_07400: DNA helicase II [K03657; EC 5.6.2.4]
DM194_17550: DNA polymerase I [K02335; EC 2.7.7.7]
DM194_07755: DNA ligase (NAD(+)) LigA [K01972; EC 6.5.1.2]
